Target: Tlr8
Organism: Rattus norvegicus (translated from human by orthology)
Identifier: A5H300

Regulation collected from pathway and interaction resources:
- Btk acts on Tlr8 [HINT, HPRD, InnateDB, PhosphoPoint, SPIKE; PMID 12724322, 17932028]
- A0A0G2K9L0 acts on Tlr8 [CellPhoneDB, ICELLNET; PMID 31778653]
- A6K1N1 inhibits Tlr8 [SIGNOR; PMID 31385713]
- Tp53 (Cellular tumor antigen p53) induces transcription of Tlr8 [ORegAnno, DoRothEA confidence D; PMID 15843459]
- Binding partners, no direction known: Tlr8 [DIP, HINT, IntAct; PMID 23520111, 25599397, 23155421, 25192394, 29155428, 32233366, 32407112, 32786235, 32944143, 33328334, 34272380, 35450354, 35586440, 37544422, 37583811]; Unc93b1 [HINT, InnateDB, IntAct; PMID 22164301, 33961781]